16bestgem Dictyota dichotoma MALE: partial TCA cycle (obligate autotrophs)
Organism: Dictyota dichotoma
5 reactions and 15 genes.

1. (S)-Malate hydro-lyase
   (S)-malate <=> fumarate + H2O  (cytosol)
   Genes: (D_dichotoma_M_contig233_7897_1) or (D_dichotoma_M_contig928_20029_1) or (D_dichotoma_M_contig1161_1322_1) or (D_dichotoma_M_contig508_15461_1)

2. succinate dehydrogenase (ubiquinone)
   an electron-transfer quinone + succinate <=> an electron-transfer quinol + fumarate  (cytosol)
   Genes: (D_dichotoma_M_contig353_11946_1) or (D_dichotoma_M_contig103_336_1) or (D_dichotoma_M_contig138_2808_1) or (D_dichotoma_M_contig162_4343_1) or (D_dichotoma_M_contig997_20567_1 and D_dichotoma_M_contig2319_7858_1)

3. IDH (ambiguous)
   D-threo-isocitrate + NADP+ <=> 2-oxoglutarate + CO2 + NADPH  (cytosol)
   Genes: D_dichotoma_M_contig592_16786_1

4. PEP carboxylase
   phosphoenolpyruvate + hydrogencarbonate => phosphate + oxaloacetate  (cytosol)
   Genes: (D_dichotoma_M_contig1410_3048_1) or (D_dichotoma_M_contig763_18481_1)

5. Citrate oxaloacetate-lyase ((pro-3S)-CH2COO- -> acetyl-CoA)
   acetyl-CoA + H2O + oxaloacetate => citrate + coenzyme A + H+  (cytosol)
   Genes: (D_dichotoma_M_contig2394_8163_1) or (D_dichotoma_M_contig952_20241_1)